MapMan bin: Protein homeostasis > ubiquitin-proteasome system > 26S proteasome > 20S core particle > beta-type components > component beta type-5
Species: Lotus japonicus
Database: MapMan bin assignment (PLAZA 5.0)
Identifier: 19.2.5.1.2.5
Parent bin: Protein homeostasis > ubiquitin-proteasome system > 26S proteasome > 20S core particle > beta-type components

Genes assigned to this bin (1):
- Lj1g0010419
